L-threonine biosynthesis in Cryptococcus wingfieldii CBS 7118

Class: Amino-acid biosynthesis. Proteins placed by automatic annotation (unreviewed entries).

Sub-pathway: L-threonine from L-aspartate
Step 2 of 5: aspartate-semialdehyde dehydrogenase (EC 1.2.1.11). Genes: L198_05163 (A0A1E3J0A3)
  L-aspartate 4-semialdehyde + phosphate + NADP(+) = 4-phospho-L-aspartate + NADPH + H(+) [RHEA:24284]
Step 3 of 5: homoserine dehydrogenase (EC 1.1.1.3). Genes: L198_00325 (A0A1E3K5Z5)
  L-homoserine + NADP(+) = L-aspartate 4-semialdehyde + NADPH + H(+) [RHEA:15761]
Step 4 of 5: homoserine kinase (EC 2.7.1.39). Genes: L198_02116 (A0A1E3JX92)
  L-homoserine + ATP = O-phospho-L-homoserine + ADP + H(+) [RHEA:13985]
Step 5 of 5: threonine synthase (EC 4.2.3.1). Genes: L198_06488 (A0A1E3IMJ4)
  O-phospho-L-homoserine + H2O = L-threonine + phosphate [RHEA:10840]
